MapMan bin: Protein translocation > nucleus > nucleocytoplasmic transport > nuclear transport receptor activities > export karyopherin (XPO2)
Species: Manihot esculenta
Database: MapMan bin assignment (MapMan store resource 540)
Identifier: 23.5.2.1.8
Parent bin: Protein translocation > nucleus > nucleocytoplasmic transport > nuclear transport receptor activities

Genes assigned to this bin (2):
- LOC110614491 (exportin-2)
- LOC110615954 (exportin-2)
